Pathway: Ribosome - Micromonospora chalcea
KEGG pathway mchl03010
Organism: Micromonospora chalcea (Prokaryotes > Bacteria > Actinomycetota > Micromonospora)
Genes are placed on KEGG's reference pathway by orthology. The organism may not use every step.
Class: Genetic Information Processing > Translation

Genes:
* PVK74_02760: 16S ribosomal RNA [K01977]
* PVK74_14805: 16S ribosomal RNA [K01977]
* PVK74_20125: 16S ribosomal RNA [K01977]
* PVK74_02765: 23S ribosomal RNA [K01980]
* PVK74_14800: 23S ribosomal RNA [K01980]
* PVK74_20120: 23S ribosomal RNA [K01980]
* rrf (PVK74_02770): 5S ribosomal RNA [K01985]
* rrf (PVK74_14795): 5S ribosomal RNA [K01985]
* rrf (PVK74_20115): 5S ribosomal RNA [K01985]
* rpsA (PVK74_11945): 30S ribosomal protein S1 [K02945]
* rpsB (PVK74_28245): 30S ribosomal protein S2 [K02967]
* rpsC (PVK74_17755): 30S ribosomal protein S3 [K02982]
* rpsD (PVK74_12280): 30S ribosomal protein S4 [K02986]
* rpsD (PVK74_17645): 30S ribosomal protein S4 [K02986]
* rpsE (PVK74_17700): 30S ribosomal protein S5 [K02988]
* rpsF (PVK74_20890): 30S ribosomal protein S6 [K02990]
* rpsG (PVK74_17805): 30S ribosomal protein S7 [K02992]
* rpsH (PVK74_17715): 30S ribosomal protein S8 [K02994]
* rpsI (PVK74_17450): 30S ribosomal protein S9 [K02996]
* rpsJ (PVK74_17790): 30S ribosomal protein S10 [K02946]
* rpsK (PVK74_17650): 30S ribosomal protein S11 [K02948]
* rpsL (PVK74_17810): 30S ribosomal protein S12 [K02950]
* rpsM (PVK74_17655): 30S ribosomal protein S13 [K02952]
* PVK74_17720: type Z 30S ribosomal protein S14 [K02954]
* rpsO (PVK74_28635): 30S ribosomal protein S15 [K02956]
* rpsP (PVK74_28130): 30S ribosomal protein S16 [K02959]
* rpsQ (PVK74_17740): 30S ribosomal protein S17 [K02961]
* rpsR (PVK74_20880): 30S ribosomal protein S18 [K02963]
* rpsS (PVK74_17765): 30S ribosomal protein S19 [K02965]
* rpsT (PVK74_14580): 30S ribosomal protein S20 [K02968]
* rplA (PVK74_17855): 50S ribosomal protein L1 [K02863]
* rplB (PVK74_17770): 50S ribosomal protein L2 [K02886]
* rplC (PVK74_17785): 50S ribosomal protein L3 [K02906]
* rplD (PVK74_17780): 50S ribosomal protein L4 [K02926]
* rplE (PVK74_17725): 50S ribosomal protein L5 [K02931]
* rplF (PVK74_17710): 50S ribosomal protein L6 [K02933]
* rplI (PVK74_20875): 50S ribosomal protein L9 [K02939]
* rplJ (PVK74_17840): 50S ribosomal protein L10 [K02864]
* rplK (PVK74_17860): 50S ribosomal protein L11 [K02867]
* rplL (PVK74_17835): 50S ribosomal protein L7/L12 [K02935]
* rplM (PVK74_17455): 50S ribosomal protein L13 [K02871]
* rplN (PVK74_17735): 50S ribosomal protein L14 [K02874]
* rplO (PVK74_17690): 50S ribosomal protein L15 [K02876]
* rplP (PVK74_17750): 50S ribosomal protein L16 [K02878]
* rplQ (PVK74_17635): 50S ribosomal protein L17 [K02879]
* rplR (PVK74_17705): 50S ribosomal protein L18 [K02881]
* rplS (PVK74_28150): 50S ribosomal protein L19 [K02884]
* rplT (PVK74_02595): 50S ribosomal protein L20 [K02887]
* rplU (PVK74_14705): 50S ribosomal protein L21 [K02888]
* rplV (PVK74_17760): 50S ribosomal protein L22 [K02890]
* rplW (PVK74_17775): 50S ribosomal protein L23 [K02892]
* rplX (PVK74_17730): 50S ribosomal protein L24 [K02895]
* PVK74_25020: 50S ribosomal protein L25/general stress protein Ctc [K02897]
* rpmA (PVK74_14700): 50S ribosomal protein L27 [K02899]
* rpmB (PVK74_27955): 50S ribosomal protein L28 [K02902]
* rpmC (PVK74_17745): 50S ribosomal protein L29 [K02904]
* rpmD (PVK74_17695): 50S ribosomal protein L30 [K02907]
* rpmE (PVK74_16025): 50S ribosomal protein L31 [K02909]
* rpmF (PVK74_28000): 50S ribosomal protein L32 [K02911]
* rpmG (PVK74_17890): 50S ribosomal protein L33 [K02913]
* rpmH (PVK74_21060): 50S ribosomal protein L34 [K02914]
* rpmI (PVK74_02590): 50S ribosomal protein L35 [K02916]
* PVK74_05125: 50S ribosomal protein L36 [K02919]
* rpmJ (PVK74_17660): 50S ribosomal protein L36 [K02919]
